# Folate biosynthesis - Haemophilus sp. oral taxon 036
KEGG pathway hay00790
Organism: Haemophilus sp. oral taxon 036 (Prokaryotes > Bacteria > other Gammaproteobacteria > Haemophilus)
Projected from a reference pathway through KEGG orthologs, so not all of it need apply to this organism.
Class: Metabolism > Metabolism of cofactors and vitamins

Tetrahydrofolate biosynthesis, GTP => THF (module M00126, complete in this genome):
1. GTP => Formamidopyrimidine nucleoside triphosphate. GTP + H2O <=> Formamidopyrimidine nucleoside triphosphate (R00428, EC 3.5.4.16). Catalysed by GTP cyclohydrolase IA: C3V42_00345.
2. Formamidopyrimidine nucleoside triphosphate => 2,5-Diaminopyrimidine nucleoside triphosphate. Formamidopyrimidine nucleoside triphosphate + H2O <=> 2,5-Diaminopyrimidine nucleoside triphosphate + Formate (R05046, EC 3.5.4.16). Catalysed by GTP cyclohydrolase IA: C3V42_00345.
3. 2,5-Diaminopyrimidine nucleoside triphosphate <=> 2,5-Diamino-6-(5'-triphosphoryl-3',4'-trihydroxy-2'-oxopentyl)-amino-4-oxopyrimidine (R05048, EC 3.5.4.16). Catalysed by GTP cyclohydrolase IA: C3V42_00345.
4. 2,5-Diamino-6-(5'-triphosphoryl-3',4'-trihydroxy-2'-oxopentyl)-amino-4-oxopyrimidine => 7,8-Dihydroneopterin 3'-triphosphate. 7,8-Dihydroneopterin 3'-triphosphate + H2O <=> 2,5-Diamino-6-(5'-triphosphoryl-3',4'-trihydroxy-2'-oxopentyl)-amino-4-oxopyrimidine (R04639, EC 3.5.4.16). Catalysed by GTP cyclohydrolase IA: C3V42_00345.
5. 7,8-Dihydroneopterin 3'-triphosphate => Dihydroneopterin phosphate. 7,8-Dihydroneopterin 3'-triphosphate + H2O <=> Dihydroneopterin phosphate + Diphosphate (R04638, EC 3.6.1.67). Catalysed by dihydroneopterin triphosphate diphosphatase: C3V42_06160.
6. Dihydroneopterin phosphate => 7,8-Dihydroneopterin. Reaction R04621. No gene is listed for this step.
7. 7,8-Dihydroneopterin => 6-(Hydroxymethyl)-7,8-dihydropterin. 7,8-Dihydroneopterin <=> Glycolaldehyde + 6-(Hydroxymethyl)-7,8-dihydropterin (R03504, EC 4.1.2.25). Catalysed by 7,8-dihydroneopterin aldolase/epimerase/oxygenase: folB (C3V42_03015).
8. 6-(Hydroxymethyl)-7,8-dihydropterin => 6-Hydroxymethyl-7,8-dihydropterin diphosphate. ATP + 6-(Hydroxymethyl)-7,8-dihydropterin <=> AMP + 6-Hydroxymethyl-7,8-dihydropterin diphosphate (R03503, EC 2.7.6.3). Catalysed by 2-amino-4-hydroxy-6-hydroxymethyldihydropteridine diphosphokinase: folK (C3V42_01755).
9. From the product of step 7: 6-(Hydroxymethyl)-7,8-dihydropterin => Dihydropteroate. 6-(Hydroxymethyl)-7,8-dihydropterin + 4-Aminobenzoate <=> Dihydropteroate + H2O (R03066, EC 2.5.1.15). Catalysed by dihydropteroate synthase: folP (C3V42_00380).
10. From the product of step 8: 6-Hydroxymethyl-7,8-dihydropterin diphosphate => Dihydropteroate. 6-Hydroxymethyl-7,8-dihydropterin diphosphate + 4-Aminobenzoate <=> Diphosphate + Dihydropteroate (R03067, EC 2.5.1.15). Catalysed by dihydropteroate synthase: folP.
11. Dihydropteroate => Dihydrofolate. ATP + Dihydropteroate + L-Glutamate <=> ADP + Orthophosphate + Dihydrofolate (R02237, EC 6.3.2.12, 6.3.2.17). Catalysed by dihydrofolate synthase / folylpolyglutamate synthase: C3V42_07730.
12. Dihydrofolate <=> Tetrahydrofolate. Tetrahydrofolate + NAD+ <=> Dihydrofolate + NADH + H+ (R00936, EC 1.5.1.3). Catalysed by dihydrofolate reductase: C3V42_05920. Alternatively: Tetrahydrofolate + NADP+ <=> Dihydrofolate + NADPH + H+ (R00939, EC 1.5.1.3). Catalysed by dihydrofolate reductase: C3V42_05920.

PreQ1 biosynthesis, GTP => 7-Aminomethyl-7-deazaguanine (module M00988, complete in this genome):
1. GTP => Formamidopyrimidine nucleoside triphosphate. Reaction R00428 (C3V42_00345), as in step 1 of module M00126.
2. Formamidopyrimidine nucleoside triphosphate => 2,5-Diaminopyrimidine nucleoside triphosphate. Reaction R05046 (C3V42_00345), as in step 2 of module M00126.
3. 2,5-Diaminopyrimidine nucleoside triphosphate => 2,5-Diamino-6-(5'-triphosphoryl-3',4'-trihydroxy-2'-oxopentyl)-amino-4-oxopyrimidine. Reaction R05048 (C3V42_00345), as in step 3 of module M00126.
4. 2,5-Diamino-6-(5'-triphosphoryl-3',4'-trihydroxy-2'-oxopentyl)-amino-4-oxopyrimidine => 7,8-Dihydroneopterin 3'-triphosphate. Reaction R04639 (C3V42_00345), as in step 4 of module M00126.
5. 7,8-Dihydroneopterin 3'-triphosphate => 6-Carboxy-5,6,7,8-tetrahydropterin. 7,8-Dihydroneopterin 3'-triphosphate + H2O <=> 6-Carboxy-5,6,7,8-tetrahydropterin + Acetaldehyde + Triphosphate (R09959, EC 4.1.2.50). Catalysed by 6-pyruvoyltetrahydropterin/6-carboxytetrahydropterin synthase: queD (C3V42_06240).
6. 6-Carboxy-5,6,7,8-tetrahydropterin => 7-Carboxy-7-carbaguanine. 6-Carboxy-5,6,7,8-tetrahydropterin <=> 7-Carboxy-7-carbaguanine + Ammonia (R10002, EC 4.3.99.3). Catalysed by 7-carboxy-7-deazaguanine synthase: C3V42_06245.
7. 7-Carboxy-7-carbaguanine => 7-Cyano-7-carbaguanine. 2 ATP + Ammonia + 7-Carboxy-7-carbaguanine <=> 2 AMP + 2 Diphosphate + 7-Cyano-7-carbaguanine (R09978, EC 6.3.4.20). Catalysed by 7-cyano-7-deazaguanine synthase: queC (C3V42_06235).
8. 7-Cyano-7-carbaguanine => 7-Aminomethyl-7-carbaguanine. 7-Aminomethyl-7-carbaguanine + 2 NADP+ <=> 7-Cyano-7-carbaguanine + 2 NADPH + 2 H+ (R07605, EC 1.7.1.13). Catalysed by 7-cyano-7-deazaguanine reductase: C3V42_00285.

Molybdenum cofactor biosynthesis, GTP => molybdenum cofactor (module M00880, complete in this genome):
1. GTP => (8S)-3',8-Cyclo-7,8-dihydroguanosine 5'-triphosphate. GTP + S-Adenosyl-L-methionine + Reduced acceptor <=> (8S)-3',8-Cyclo-7,8-dihydroguanosine 5'-triphosphate + 5'-Deoxyadenosine + L-Methionine + Acceptor (R09394, EC 4.1.99.22). Catalysed by GTP 3',8-cyclase: C3V42_00020.
2. (8S)-3',8-Cyclo-7,8-dihydroguanosine 5'-triphosphate => Precursor Z. (8S)-3',8-Cyclo-7,8-dihydroguanosine 5'-triphosphate + H2O <=> Precursor Z + Diphosphate (R11372, EC 4.6.1.17). Catalysed by cyclic pyranopterin monophosphate synthase: moaC (C3V42_00015).
3. Precursor Z => Molybdopterin. Precursor Z + 2 Thiocarboxy-[sulfur-carrier protein] <=> Molybdopterin + 2 Sulfur-carrier protein (R09395, EC 2.8.1.12). Catalysed by molybdopterin synthase catalytic subunit: C3V42_00005.
4. Molybdopterin => Adenylated molybdopterin. ATP + Molybdopterin <=> Diphosphate + Adenylated molybdopterin (R09726, EC 2.7.7.75). Catalysed by molybdopterin adenylyltransferase: C3V42_05840.
5. Adenylated molybdopterin => Molybdoenzyme molybdenum cofactor. Adenylated molybdopterin + Molybdate <=> Molybdoenzyme molybdenum cofactor + AMP + H2O (R09735, EC 2.10.1.1). Catalysed by molybdopterin molybdotransferase: C3V42_00350.

Further reactions:
  GTP => 2,5-Diamino-6-(5-phospho-D-ribosylamino)pyrimidin-4(3H)-one. GTP + 4 H2O <=> Formate + 2,5-Diamino-6-(5-phospho-D-ribosylamino)pyrimidin-4(3H)-one + 2 Orthophosphate (R00425, EC 3.5.4.25). Catalysed by GTP cyclohydrolase II: ribA (C3V42_07230).
  7,8-Dihydroneopterin 3'-triphosphate => 6-Pyruvoyltetrahydropterin. 7,8-Dihydroneopterin 3'-triphosphate <=> 6-Pyruvoyltetrahydropterin + Triphosphate (R04286, EC 4.2.3.12). Catalysed by 6-pyruvoyltetrahydropterin/6-carboxytetrahydropterin synthase: queD.
  7,8-Dihydroneopterin => 7,8-Dihydroxanthopterin. 7,8-Dihydroneopterin + Oxygen <=> 7,8-Dihydroxanthopterin + Formate + Glycolaldehyde (R11037, EC 1.13.11.81). Catalysed by 7,8-dihydroneopterin aldolase/epimerase/oxygenase: folB.
  7,8-Dihydroneopterin <=> 7,8-Dihydromonapterin (R11073, EC 5.1.99.8). Catalysed by 7,8-dihydroneopterin aldolase/epimerase/oxygenase: folB.
  Dihydrofolate <=> Folate. Dihydrofolate + NAD+ <=> Folate + NADH + H+ (R02235, EC 1.5.1.3). Catalysed by dihydrofolate reductase: C3V42_05920.
  Folate => Tetrahydrofolate. Tetrahydrofolate + 2 NAD+ <=> Folate + 2 NADH + 2 H+ (R00937, EC 1.5.1.3). Catalysed by dihydrofolate reductase: C3V42_05920.
  Tetrahydrofolate <=> THF-L-glutamate. ATP + Tetrahydrofolate + L-Glutamate <=> ADP + Orthophosphate + THF-L-glutamate (R00942, EC 6.3.2.17). Catalysed by dihydrofolate synthase / folylpolyglutamate synthase: C3V42_07730.
  Folate => Tetrahydrofolate. Tetrahydrofolate + 2 NADP+ <=> Folate + 2 NADPH + 2 H+ (R00940, EC 1.5.1.3). Catalysed by dihydrofolate reductase: C3V42_05920.
  Dihydrofolate <=> Folate. Dihydrofolate + NADP+ <=> Folate + NADPH + H+ (R02236, EC 1.5.1.3). Catalysed by dihydrofolate reductase: C3V42_05920.
  7,8-Dihydrobiopterin => Tetrahydrobiopterin. Tetrahydrobiopterin + NADP+ <=> 7,8-Dihydrobiopterin + NADPH + H+ (R11765, EC 1.5.1.3). Catalysed by dihydrofolate reductase: C3V42_05920.
  Molybdoenzyme molybdenum cofactor => Guanylyl molybdenum cofactor. Molybdoenzyme molybdenum cofactor + GTP <=> Guanylyl molybdenum cofactor + Diphosphate (R11581, EC 2.7.7.77). Catalysed by molybdenum cofactor guanylyltransferase: C3V42_06220.
  Chorismate => 4-Amino-4-deoxychorismate. Chorismate + L-Glutamine <=> 4-Amino-4-deoxychorismate + L-Glutamate (R01716, EC 2.6.1.85). Catalysed by para-aminobenzoate synthetase component II: C3V42_07435; para-aminobenzoate synthetase component I: C3V42_07430.
  4-Amino-4-deoxychorismate => 4-Aminobenzoate. 4-Amino-4-deoxychorismate <=> 4-Aminobenzoate + Pyruvate (R05553, EC 4.1.3.38). Catalysed by 4-amino-4-deoxychorismate lyase: C3V42_07425.
  THF-polyglutamate <=> THF-polyglutamate. ATP + THF-polyglutamate(n) + L-Glutamate <=> ADP + Orthophosphate + THF-polyglutamate(n+1) (R04241, EC 6.3.2.17). Catalysed by dihydrofolate synthase / folylpolyglutamate synthase: C3V42_07730.

Modules complete in this genome:
  Tetrahydrofolate biosynthesis, GTP => THF (M00126)
  Molybdenum cofactor biosynthesis, GTP => molybdenum cofactor (M00880)
  PreQ1 biosynthesis, GTP => 7-Aminomethyl-7-deazaguanine (M00988)
